Pathway: Brassinosteroid biosynthesis - Populus euphratica (Euphrates poplar)
KEGG pathway peu00905
Organism: Populus euphratica (Euphrates poplar) (Eukaryotes > Plants > Eudicots > Willow family)
Derived from the reference map by orthology, which does not show that the pathway is active here.
Class: Metabolism > Metabolism of terpenoids and polyketides

## Castasterone biosynthesis, plants, campesterol => castasterone (module M00371, complete in this genome)
Step 1: Campesterol => 22alpha-Hydroxy-campesterol. Campesterol + Oxygen + [Reduced NADPH---hemoprotein reductase] <=> 22alpha-Hydroxy-campesterol + [Oxidized NADPH---hemoprotein reductase] + H2O (R07445, EC 1.14.14.178). Catalysed by steroid 22S-hydroxylase: DWF4 (105110409), 105126568; steroid 22S-hydroxylase: CYP724A1 (105116030), 105116836.
Step 2: 22alpha-Hydroxy-campesterol => (22S)-22-Hydroxycampest-4-en-3-one. 22alpha-Hydroxy-campesterol + [Reduced NADPH---hemoprotein reductase] + Oxygen <=> (22S)-22-Hydroxycampest-4-en-3-one + [Oxidized NADPH---hemoprotein reductase] + 2 H2O (R07446, EC 1.14.19.79). Catalysed by 3beta,22alpha-dihydroxysteroid 3-dehydrogenase: 105139650, 105120258, CPD (105133596).
Step 3: (22S)-22-Hydroxycampest-4-en-3-one => 22alpha-Hydroxy-5alpha-campestan-3-one. (22S)-22-Hydroxycampest-4-en-3-one + NADPH + H+ <=> 22alpha-Hydroxy-5alpha-campestan-3-one + NADP+ (R07447, EC 1.3.1.22). Catalysed by steroid 5-alpha-reductase: 105140399, DET2 (105114322).
Step 4: 22alpha-Hydroxy-5alpha-campestan-3-one => 3-Dehydro-6-deoxoteasterone. 22alpha-Hydroxy-5alpha-campestan-3-one + [Reduced NADPH---hemoprotein reductase] + Oxygen <=> 3-Dehydro-6-deoxoteasterone + [Oxidized NADPH---hemoprotein reductase] + H2O (R07791, EC 1.14.14.147). Catalysed by 3-epi-6-deoxocathasterone 23-monooxygenase: ROT3 (105126648); 3-epi-6-deoxocathasterone 23-monooxygenase: 105118255, 105118442, 105114341.
Step 5: 3-Dehydro-6-deoxoteasterone <=> 6-Deoxotyphasterol. Reaction R07473. No gene is listed for this step.
Step 6: 6-Deoxotyphasterol => 6-Deoxocastasterone. 6-Deoxotyphasterol + NADPH + H+ + Oxygen <=> 6-Deoxocastasterone + NADP+ + H2O (R07474, EC 1.14.-.-). Catalysed by typhasterol/6-deoxotyphasterol 2alpha-hydroxylase: 105135838, 105133960, 105133961, 105133962, 105133428, 105133429.
Step 7: 6-Deoxocastasterone => 6alpha-Hydroxycastasterone. 6-Deoxocastasterone + Oxygen + [Reduced NADPH---hemoprotein reductase] <=> 6alpha-Hydroxycastasterone + H2O + [Oxidized NADPH---hemoprotein reductase] (R07450, EC 1.14.14.179). Catalysed by brassinosteroid 6-oxygenase: 105119329, 105123253, 105113937.
Step 8: 6alpha-Hydroxycastasterone => Castasterone. 6alpha-Hydroxycastasterone + Oxygen + [Reduced NADPH---hemoprotein reductase] <=> Castasterone + 2 H2O + [Oxidized NADPH---hemoprotein reductase] (R07451, EC 1.14.14.179). Catalysed by brassinosteroid 6-oxygenase: 105119329, 105123253, 105113937.

## Further reactions
- Campest-4-en-3-one => 5alpha-Campestan-3-one. Campest-4-en-3-one + NADPH + H+ <=> 5alpha-Campestan-3-one + NADP+ (R07429, EC 1.3.1.22). Catalysed by steroid 5-alpha-reductase: 105140399, DET2.
- 5alpha-Campestan-3-one => 22alpha-Hydroxy-5alpha-campestan-3-one. 5alpha-Campestan-3-one + Oxygen + [Reduced NADPH---hemoprotein reductase] <=> 22alpha-Hydroxy-5alpha-campestan-3-one + [Oxidized NADPH---hemoprotein reductase] + H2O (R07453, EC 1.14.14.178). Catalysed by steroid 22S-hydroxylase: DWF4, 105126568; steroid 22S-hydroxylase: CYP724A1, 105116836.
- 6-Deoxocathasterone => 6-Deoxoteasterone. 6-Deoxocathasterone + Oxygen <=> 6-Deoxoteasterone + H2O (R07448, EC 1.14.-.-). Catalysed by 3-epi-6-deoxocathasterone 23-monooxygenase: ROT3; 3-epi-6-deoxocathasterone 23-monooxygenase: 105118255, 105118442, 105114341.
- 3-Dehydro-6-deoxoteasterone => 3-Dehydroteasterone. 3-Dehydro-6-deoxoteasterone + 2 Oxygen + 2 [Reduced NADPH---hemoprotein reductase] <=> 3-Dehydroteasterone + 3 H2O + 2 [Oxidized NADPH---hemoprotein reductase] (R07457, EC 1.14.14.179). Catalysed by brassinosteroid 6-oxygenase: 105119329, 105123253, 105113937.
- Typhasterol => Castasterone. Typhasterol + NADPH + H+ + Oxygen <=> Castasterone + NADP+ + H2O (R07470, EC 1.14.-.-). Catalysed by typhasterol/6-deoxotyphasterol 2alpha-hydroxylase: 105135838, 105133960, 105133961, 105133962, 105133428, 105133429.
- Brassinolide <=> 26-Hydroxybrassinolide (R09762, EC 1.14.-.-). Catalysed by PHYB activation tagged suppressor 1: 105117391, 105116653.
- Castasterone <=> 26-Hydroxycastasterone (R09761, EC 1.14.-.-). Catalysed by PHYB activation tagged suppressor 1: 105117391, 105116653.
- 6-Deoxoteasterone => Teasterone. 6-Deoxoteasterone + 2 Oxygen + 2 [Reduced NADPH---hemoprotein reductase] <=> Teasterone + 3 H2O + 2 [Oxidized NADPH---hemoprotein reductase] (R07455, EC 1.14.14.179). Catalysed by brassinosteroid 6-oxygenase: 105119329, 105123253, 105113937.
- 6-Deoxoteasterone <=> 3-Dehydro-6-deoxoteasterone. 6-Deoxoteasterone + [Reduced NADPH---hemoprotein reductase] + Oxygen <=> 3-Dehydro-6-deoxoteasterone + [Oxidized NADPH---hemoprotein reductase] + 2 H2O (R12965, EC 1.14.19.79). Catalysed by 3beta,22alpha-dihydroxysteroid 3-dehydrogenase: 105139650, 105120258, CPD.
- 3-epi-6-Deoxocathasterone => 6-Deoxotyphasterol. 3-epi-6-Deoxocathasterone + [Reduced NADPH---hemoprotein reductase] + Oxygen <=> 6-Deoxotyphasterol + [Oxidized NADPH---hemoprotein reductase] + H2O (R07792, EC 1.14.14.147). Catalysed by 3-epi-6-deoxocathasterone 23-monooxygenase: ROT3; 3-epi-6-deoxocathasterone 23-monooxygenase: 105118255, 105118442, 105114341.
- 6-Deoxotyphasterol => Typhasterol. 6-Deoxotyphasterol + 2 Oxygen + 2 [Reduced NADPH---hemoprotein reductase] <=> Typhasterol + 3 H2O + 2 [Oxidized NADPH---hemoprotein reductase] (R07458, EC 1.14.14.179). Catalysed by brassinosteroid 6-oxygenase: 105119329, 105123253, 105113937.
- Campestanol => 6-Deoxocathasterone. Campestanol + Oxygen + [Reduced NADPH---hemoprotein reductase] <=> 6-Deoxocathasterone + [Oxidized NADPH---hemoprotein reductase] + H2O (R07454, EC 1.14.14.178). Catalysed by steroid 22S-hydroxylase: DWF4, 105126568; steroid 22S-hydroxylase: CYP724A1, 105116836.
- 6-Oxocampestanol => Cathasterone. 6-Oxocampestanol + Oxygen + NADPH <=> Cathasterone + NADP+ + H2O (R07430, EC 1.14.13.-). Catalysed by steroid 22S-hydroxylase: DWF4, 105126568.
- Cathasterone => Teasterone. Cathasterone + Oxygen + Reduced acceptor <=> Teasterone + H2O + Acceptor (R07431, EC 1.14.-.-). Catalysed by 3-epi-6-deoxocathasterone 23-monooxygenase: ROT3; 3-epi-6-deoxocathasterone 23-monooxygenase: 105118255, 105118442, 105114341.
- Campest-4-en-3-one => (22S)-22-Hydroxycampest-4-en-3-one. Campest-4-en-3-one + Oxygen + [Reduced NADPH---hemoprotein reductase] <=> (22S)-22-Hydroxycampest-4-en-3-one + [Oxidized NADPH---hemoprotein reductase] + H2O (R07452, EC 1.14.14.178). Catalysed by steroid 22S-hydroxylase: DWF4, 105126568; steroid 22S-hydroxylase: CYP724A1, 105116836.
- (22S)-22-Hydroxycampest-4-en-3-one => (22R,23R)-22,23-Dihydroxy-campest-4-en-3-one. (22S)-22-Hydroxycampest-4-en-3-one + [Reduced NADPH---hemoprotein reductase] + Oxygen <=> (22R,23R)-22,23-Dihydroxy-campest-4-en-3-one + [Oxidized NADPH---hemoprotein reductase] + H2O (R07787, EC 1.14.14.147). Catalysed by 3-epi-6-deoxocathasterone 23-monooxygenase: ROT3; 3-epi-6-deoxocathasterone 23-monooxygenase: 105118255, 105118442, 105114341.
- 22alpha-Hydroxy-campesterol => (22R,23R)-22,23-Dihydroxycampesterol. 22alpha-Hydroxy-campesterol + [Reduced NADPH---hemoprotein reductase] + Oxygen <=> (22R,23R)-22,23-Dihydroxycampesterol + [Oxidized NADPH---hemoprotein reductase] + H2O (R07786, EC 1.14.14.147). Catalysed by 3-epi-6-deoxocathasterone 23-monooxygenase: ROT3; 3-epi-6-deoxocathasterone 23-monooxygenase: 105118255, 105118442, 105114341.

## Modules complete in this genome
- Castasterone biosynthesis, plants, campesterol => castasterone (M00371)
